L-phenylalanine biosynthesis in Ectopseudomonas guguanensis

Class: Amino-acid biosynthesis. Proteins placed by automatic annotation (unreviewed entries).

Sub-pathway: phenylpyruvate from prephenate
Step 1 of 1: prephenate dehydratase (EC 4.2.1.51); chorismate mutase (EC 5.4.99.5). Genes: SAMN05216213_106214 (A0A1H0W3V2)
  prephenate + H(+) = 3-phenylpyruvate + CO2 + H2O [RHEA:21648]
  chorismate = prephenate [RHEA:13897]
